Organism: Pseudolysobacter antarcticus. Proteins placed by automatic annotation (unreviewed entries).

Sub-pathway: dimethylallyl diphosphate from (2E)-4-hydroxy-3-methylbutenyl diphosphate
Step 1 of 1: 4-hydroxy-3-methylbut-2-enyl diphosphate reductase (EC 1.17.7.4). Genes: ispH (ELE36_11315, A0A411HK81)
  isopentenyl diphosphate + 2 oxidized [2Fe-2S]-[ferredoxin] + H2O = (2E)-4-hydroxy-3-methylbut-2-enyl diphosphate + 2 reduced [2Fe-2S]-[ferredoxin] + 2 H(+) [RHEA:24488]
  dimethylallyl diphosphate + 2 oxidized [2Fe-2S]-[ferredoxin] + H2O = (2E)-4-hydroxy-3-methylbut-2-enyl diphosphate + 2 reduced [2Fe-2S]-[ferredoxin] + 2 H(+) [RHEA:24825]

Pathway: dimethylallyl diphosphate biosynthesis (isoprenoid biosynthesis) in Pseudolysobacter antarcticus.
